Chlamydomonas reinhardtii: enzymatic reactions outside pathways, EC 4.4

Source: ChlamyCyc

Reactions:
- L-methionine + H2O => methanethiol + ammonium + 2-oxobutanoate (EC 4.4.1.11; METHIONINE-GAMMA-LYASE-RXN)
   enzyme: methionine γ-lyase, encoded by Cre06.g301650, Cre10.g426152; evidence: computational
- a c-type cytochrome <=> heme c + an apo-[c-type cytochrome] (EC 4.4.1.17; HOLOCYTOCHROME-C-SYNTHASE-RXN)
   enzyme: Holocytochrome-c synthase, encoded by Cre16.g690050, Cre12.g525700; evidence: computational
- L-cystathionine + H2O => L-cysteine + 2-oxobutanoate + ammonium (EC 4.4.1.1; RXN-15130)
   enzyme: cystathionine γ-lyase, encoded by Cre07.g337000, Cre08.g358800; evidence: computational
- H2O + D-cysteine => ammonium + pyruvate + hydrogen sulfide (EC 4.4.1.15; DCYSDESULF-RXN)
   enzyme: D-cysteine desulfhydrase, PLP-dependent, encoded by Cre01.g031875, Cre07.g319400, Cre01.g031850, Cre07.g319320; evidence: computational
- a reduced unknown electron carrier + L-selenocysteine => L-alanine + selenide + an oxidized unknown electron carrier + 2 H+ (EC 4.4.1.16; SELENOCYSTEINE-LYASE-RXN)
   enzyme: selenocysteine lyase, encoded by Cre07.g322000, Cre12.g525650, Cre12.g499600; evidence: computational
- (R)-S-lactoylglutathione <=> methylglyoxal + glutathione (EC 4.4.1.5; GLYOXI-RXN)
   enzyme: glyoxalase I, encoded by Cre04.g216100, Cre10.g466500; evidence: computational
